GRIA2
Organism: Equus caballus

Ligands in cell-cell communication lists:
PRRT1: listed by ConnectomeDB2025; inferred from the human pair; PMID 34408636